Fatty acid biosynthesis in Actinoalloteichus hoggarensis

Class: Lipid metabolism. Proteins placed by automatic annotation (unreviewed entries).

Member: beta-ketoacyl-[acyl-carrier-protein] synthase III (EC 2.3.1.180). Genes: fabH (AHOG_23320, A0A221W8E2)
  malonyl-[ACP] + acetyl-CoA + H(+) = 3-oxobutanoyl-[ACP] + CO2 + CoA [RHEA:12080]
Other members. Genes: accB (AHOG_10390, A0A221W295), acpM (AHOG_23325, A0A221W9F5)
